# Protein modification > phosphorylation > CMGC protein kinase superfamily > CDK protein kinase families > protein kinase (CDK9)

Organism: Vanilla planifolia
Source: MapMan bin assignment (PLAZA 5.0)

Genes assigned to this bin (6):
- HPP92_004541
- HPP92_006929
- HPP92_008731
- HPP92_015900
- HPP92_016114
- HPP92_018400

Identifier: 18.4.3.1.8
Parent bin: Protein modification > phosphorylation > CMGC protein kinase superfamily > CDK protein kinase families
